One subsystem of KBase model GCF_000091665.1, a genome-scale metabolic model of Methanocaldococcus jannaschii DSM 2661: 10 reactions.
The model file names no subsystems; reactions are grouped by the subsystem or pathway that their identifiers have in BiGG, VMH, KEGG or MetaCyc, so a group may be only a fragment of its pathway.

1. LPS heptose kinase I (LPS core synthesis)
   ATP + heptosyl-heptosyl-kdo2-lipidA => ADP + 4 H+ + phospho-heptosyl-heptosyl-kdo2-lipidA  (cytosol)

2. heptosyltransferase III (LPS core synthesis)
   ADP-L-glycero-D-manno-heptose + phospho-heptosyl-heptosyl-kdo2-lipidA => ADP + heptosyl-phospho-heptosyl-heptosyl-kdo2-lipidA  (cytosol)

3. LPS heptose kinase II (LPS core synthesis)
   ATP + heptosyl-phospho-heptosyl-heptosyl-kdo2-lipidA => ADP + H+ + phospho-heptosyl-phospho-heptosyl-heptosyl-kdo2-lipidA  (cytosol)

4. 3-deoxy-D-manno-octulosonic acid transferase III (LPS core biosynthesis)
   CMP-KDO + phospho-heptosyl-phospho-heptosyl-heptosyl-kdo2-lipidA => CMP + H+ + kdo-phospho-heptosyl-phospho-heptosyl-heptosyl-kdo2-lipidA  (cytosol)

5. rhamnosyltransferase I (LPS core biosynthesis)
   4 H+ + dTDP-rhamnose + kdo-phospho-heptosyl-phospho-heptosyl-heptosyl-kdo2-lipidA => dTDP + inner core oligosaccharide lipid A  (cytosol)

6. glucosyltransferase I (LPS core synthesis)
   UDP-glucose + inner core oligosaccharide lipid A => UDP + 4 H+ + glucosyl-inner core oligosaccharide lipid A  (cytosol)

7. galactosyltransferase I (LPS core synthesis)
   UDP-glucose + glucosyl-inner core oligosaccharide lipid A => UDP + galactosyl-glucosyl-inner core oligosaccharide lipid A  (cytosol)

8. glucosyltransferase II (LPS core synthesis)
   UDP-glucose + galactosyl-glucosyl-inner core oligosaccharide lipid A => UDP + glucosyl-galactosyl-glucosyl-inner core oligosaccharide lipid A  (cytosol)

9. glucosyltransferase III (LPS core synthesis)
   UDP-glucose + glucosyl-galactosyl-glucosyl-inner core oligosaccharide lipid A => UDP + glucosyl-glucosyl-galactosyl-glucosyl-inner core oligosaccharide lipid A  (cytosol)

10. heptosyltransferase IV (LPS core synthesis)
   ADP-L-glycero-D-manno-heptose + glucosyl-glucosyl-galactosyl-glucosyl-inner core oligosaccharide lipid A => ADP + core oligosaccharide lipid A  (cytosol)

Subsystem: Lipopolysaccharide Biosynthesis / Recycling